A KEGG organism pathway
Organism: Metabacillus sp. B2-18 (Prokaryotes > Bacteria > Bacilli > Metabacillus)
Projected from a reference pathway through KEGG orthologs, so not all of it need apply to this organism.

## Reaction sequence 1
1) Acetyl-CoA + Oxaloacetate <=> Citrate. Citrate + CoA <=> Acetyl-CoA + H2O + Oxaloacetate (R00351, EC 2.3.3.5). Catalysed by 2-methylcitrate synthase: citZ (LPC09_18815).
2) Citrate <=> cis-Aconitate. Citrate <=> cis-Aconitate + H2O (R01325, EC 4.2.1.3). Catalysed by aconitate hydratase A / 2-methylisocitrate dehydratase: acnA (LPC09_10680).
3) cis-Aconitate <=> Isocitrate. Isocitrate <=> cis-Aconitate + H2O (R01900, EC 4.2.1.3). Catalysed by aconitate hydratase A / 2-methylisocitrate dehydratase: acnA.
4) Isocitrate => Glyoxylate. Isocitrate <=> Succinate + Glyoxylate (R00479, EC 4.1.3.1). Catalysed by isocitrate/methylisocitrate lyase: aceA (LPC09_04055).
5) Acetyl-CoA + Glyoxylate <=> (S)-Malate. (S)-Malate + CoA <=> Acetyl-CoA + H2O + Glyoxylate (R00472, EC 2.3.3.9). Catalysed by malate synthase: aceB (LPC09_04050).
6) (S)-Malate <=> Oxaloacetate. (S)-Malate + NAD+ <=> Oxaloacetate + NADH + H+ (R00342, EC 1.1.1.37). Catalysed by malate dehydrogenase: mdh (LPC09_18805).

## Reaction sequence 2
1) Propanoyl-CoA => (S)-Methylmalonyl-CoA. ATP + Propanoyl-CoA + HCO3- <=> ADP + Orthophosphate + (S)-Methylmalonyl-CoA (R01859, EC 6.4.1.3). Catalysed by propionyl-CoA carboxylase beta subunit: LPC09_16780.
2) (S)-Methylmalonyl-CoA => (R)-Methylmalonyl-CoA. (R)-Methylmalonyl-CoA <=> (S)-Methylmalonyl-CoA (R02765, EC 5.1.99.1). Catalysed by methylmalonyl-CoA/ethylmalonyl-CoA epimerase: mce (LPC09_16785).
3) (R)-Methylmalonyl-CoA <=> Succinyl-CoA (R00833, EC 5.4.99.2). Catalysed by methylmalonyl-CoA mutase: scpA (LPC09_16830), LPC09_16835.

## Further reactions
Acetyl-CoA => Acetoacetyl-CoA. 2 Acetyl-CoA <=> CoA + Acetoacetyl-CoA (R00238, EC 2.3.1.9). Catalysed by acetyl-CoA C-acetyltransferase: LPC09_04410, LPC09_05840, LPC09_14605, LPC09_14615, LPC09_24525.
(2S)-Ethylmalonyl-CoA <=> (2R)-Ethylmalonyl-CoA (R09979, EC 5.1.99.1). Catalysed by methylmalonyl-CoA/ethylmalonyl-CoA epimerase: mce.
Glycolate + Oxygen <=> Glyoxylate + Hydrogen peroxide (R00475, EC 1.1.3.15). Catalysed by glycolate dehydrogenase FAD-linked subunit: glcD (LPC09_05270); glycolate dehydrogenase iron-sulfur subunit: LPC09_05265, LPC09_11380.
Hydrogen peroxide => Oxygen. 2 Hydrogen peroxide <=> Oxygen + 2 H2O (R00009, EC 1.11.1.6). Catalysed by catalase: LPC09_03550, LPC09_10875.
Glycine => L-Serine. 5,10-Methylenetetrahydrofolate + Glycine + H2O <=> Tetrahydrofolate + L-Serine (R00945, EC 2.1.2.1). Catalysed by glycine hydroxymethyltransferase: LPC09_24230.
Hydroxypyruvate => D-Glycerate. D-Glycerate + NAD+ <=> Hydroxypyruvate + NADH + H+ (R01388, EC 1.1.1.26, 1.1.1.81). Catalysed by glyoxylate reductase: LPC09_20785; glyoxylate/hydroxypyruvate/2-ketogluconate reductase: LPC09_06775.
Hydroxypyruvate => D-Glycerate. D-Glycerate + NADP+ <=> Hydroxypyruvate + NADPH + H+ (R01392, EC 1.1.1.79, 1.1.1.81). Catalysed by glyoxylate/hydroxypyruvate/2-ketogluconate reductase: LPC09_06775.
Glycine => Ammonia. Glycine + Tetrahydrofolate + NAD+ <=> 5,10-Methylenetetrahydrofolate + Ammonia + CO2 + NADH + H+ (R01221, EC 1.4.1.27). Catalysed by glycine cleavage system P protein (glycine dehydrogenase) subunit 1: gcvPA (LPC09_17160); glycine cleavage system P protein (glycine dehydrogenase) subunit 2: gcvPB (LPC09_17155); dihydrolipoyl dehydrogenase: lpdA (LPC09_08800), lpdA (LPC09_16855); glycine cleavage system T protein (aminomethyltransferase): gcvT (LPC09_17165); glycine cleavage system H protein: gcvH (LPC09_20955).
Glycolate <=> Glyoxylate. Glycolate + NADP+ <=> Glyoxylate + NADPH + H+ (R00465, EC 1.1.1.79). Catalysed by glyoxylate/hydroxypyruvate/2-ketogluconate reductase: LPC09_06775.
Glycolate => Glyoxylate. Glycolate + Acceptor <=> Glyoxylate + Reduced acceptor (R00476, EC 1.1.99.14). Catalysed by glycolate dehydrogenase FAD-linked subunit: glcD; glycolate dehydrogenase iron-sulfur subunit: LPC09_05265, LPC09_11380.
Glycolate <=> Glyoxylate. Glycolate + NAD+ <=> Glyoxylate + NADH + H+ (R00717, EC 1.1.1.26). Catalysed by glyoxylate reductase: LPC09_20785.
L-Glutamate => L-Glutamine. ATP + L-Glutamate + Ammonia <=> ADP + Orthophosphate + L-Glutamine (R00253, EC 6.3.1.2). Catalysed by glutamine synthetase: glnA (LPC09_10365), glnA (LPC09_10645).
D-Glycerate => 2-Phospho-D-glycerate. D-Glycerate + ATP <=> 2-Phospho-D-glycerate + ADP (R08572, EC 2.7.1.165). Catalysed by glycerate 2-kinase: LPC09_07490.
Acetate => Acetyl-CoA. ATP + Acetate + CoA <=> AMP + Diphosphate + Acetyl-CoA (R00235, EC 6.2.1.1). Catalysed by acetyl-CoA synthetase: LPC09_19005, acsA (LPC09_19070).
4-Hydroxy-2-oxoglutarate <=> Pyruvate + Glyoxylate (R00470, EC 4.1.3.42). Catalysed by 2-dehydro-3-deoxyphosphogluconate aldolase / (4S)-4-hydroxy-2-oxoglutarate aldolase: LPC09_05940.
N-Formylderivatives => Formate. 10-Formyltetrahydrofolate + H2O <=> Formate + Tetrahydrofolate (R00944, EC 3.5.1.10). Catalysed by formyltetrahydrofolate deformylase: purU (LPC09_24945).

Name of this pathway: Glyoxylate and dicarboxylate metabolism - Metabacillus sp. B2-18
KEGG pathway mebz00630
Class: Metabolism > Carbohydrate metabolism

## Modules complete in this genome
Glyoxylate cycle (M00012)
Glycine cleavage system (M00621)
